A KEGG organism pathway
Organism: Streptomyces angustmyceticus (Prokaryotes > Bacteria > Actinomycetota > Streptomyces)
Derived from the reference map by orthology, which does not show that the pathway is active here.

## Reaction sequence 1
1. D-Fructose 6-phosphate <=> D-Mannose 6-phosphate. D-Mannose 6-phosphate <=> D-Fructose 6-phosphate (R00772, EC 5.3.1.8). Catalysed by mannose-6-phosphate isomerase: manA (K7396_22220).
2. D-Mannose 6-phosphate <=> D-Mannose 1-phosphate (R01818, EC 5.4.2.8). Catalysed by phosphomannomutase: K7396_13605, K7396_22205; mannose-1-phosphate guanylyltransferase / phosphomannomutase: K7396_31170.
3. D-Mannose 1-phosphate => GDP-mannose. GTP + D-Mannose 1-phosphate <=> Diphosphate + GDP-mannose (R00885, EC 2.7.7.13). Catalysed by mannose-1-phosphate guanylyltransferase: K7396_22155; mannose-1-phosphate guanylyltransferase / phosphomannomutase: K7396_31170.

## Reaction sequence 2
1. GDP-mannose => GDP-4-dehydro-6-deoxy-D-mannose. GDP-mannose <=> GDP-4-dehydro-6-deoxy-D-mannose + H2O (R00888, EC 4.2.1.47). Catalysed by GDPmannose 4,6-dehydratase: gmd (K7396_01485).
2. GDP-4-dehydro-6-deoxy-D-mannose => GDP-L-fucose. GDP-L-fucose + NADP+ <=> GDP-4-dehydro-6-deoxy-D-mannose + NADPH + H+ (R05692, EC 1.1.1.271). Catalysed by GDP-L-fucose synthase: K7396_01480, K7396_02590.

## Further reactions
D-Fructose => D-Fructose 6-phosphate. ATP + D-Fructose <=> ADP + D-Fructose 6-phosphate (R00760, EC 2.7.1.4). Catalysed by fructokinase: K7396_27170.
D-Fructose 6-phosphate => D-Fructose 1,6-bisphosphate. ATP + D-Fructose 6-phosphate <=> ADP + D-Fructose 1,6-bisphosphate (R00756, EC 2.7.1.11). Catalysed by ATP-dependent phosphofructokinase / diphosphate-dependent phosphofructokinase: K7396_11240, K7396_26340, K7396_02090.
D-Fructose 1,6-bisphosphate => D-Fructose 6-phosphate. D-Fructose 1,6-bisphosphate + H2O <=> D-Fructose 6-phosphate + Orthophosphate (R00762, EC 3.1.3.11). Catalysed by fructose-1,6-bisphosphatase II: glpX (K7396_12905).
D-Fructose 6-phosphate <=> D-Fructose 1,6-bisphosphate. Diphosphate + D-Fructose 6-phosphate <=> Orthophosphate + D-Fructose 1,6-bisphosphate (R00764, EC 2.7.1.90). Catalysed by ATP-dependent phosphofructokinase / diphosphate-dependent phosphofructokinase: K7396_11240, K7396_26340, K7396_02090.
D-Fructose 1,6-bisphosphate <=> D-Glyceraldehyde 3-phosphate. D-Fructose 1,6-bisphosphate <=> Glycerone phosphate + D-Glyceraldehyde 3-phosphate (R01068, EC 4.1.2.13). Catalysed by fructose-bisphosphate aldolase, class II: K7396_06450, fbaA (K7396_18955).
D-Glyceraldehyde 3-phosphate <=> Glycerone phosphate (R01015, EC 5.3.1.1). Catalysed by triosephosphate isomerase (TIM): tpiA (K7396_27235).
D-Fructose 1-phosphate <=> Glycerone phosphate + D-Glyceraldehyde (R02568, EC 4.1.2.13). Catalysed by fructose-bisphosphate aldolase, class II: K7396_06450, fbaA.
D-Fructose 1-phosphate => D-Fructose 1,6-bisphosphate. ATP + D-Fructose 1-phosphate <=> ADP + D-Fructose 1,6-bisphosphate (R13203, EC 2.7.1.56). Catalysed by 1-phosphofructokinase: pfkB (K7396_21105).
D-Fructose => D-Fructose 1-phosphate. Protein N(pi)-phospho-L-histidine + D-Fructose <=> Protein histidine + D-Fructose 1-phosphate (R03232, EC 2.7.1.202). Catalysed by fructose PTS system EIIBC or EIIC component: K7396_21110.
D-Mannose => D-Mannose 6-phosphate. Protein N(pi)-phospho-L-histidine + D-Mannose <=> Protein histidine + D-Mannose 6-phosphate (R02630, EC 2.7.1.191). Catalysed by mannose PTS system EIIBCA component: K7396_22230.
D-Sorbitol <=> D-Fructose. D-Sorbitol + NAD+ <=> D-Fructose + NADH + H+ (R00875, EC 1.1.1.14). Catalysed by L-iditol 2-dehydrogenase: K7396_34855.
alpha-D-Glucose <=> D-Fructose (R00878, EC 5.3.1.5). Catalysed by xylose isomerase: xylA (K7396_05620).
L-Fuculose 1-phosphate => (S)-Lactaldehyde + Glycerone phosphate. L-Fuculose 1-phosphate <=> Glycerone phosphate + (S)-Lactaldehyde (R02262, EC 4.1.2.17). Catalysed by L-fuculose-phosphate aldolase: K7396_27555.
D-Allose 6-phosphate <=> D-Allulose 6-phosphate (R09030, EC 5.3.1.6). Catalysed by ribose 5-phosphate isomerase B: K7396_23870.
D-Allulose 6-phosphate <=> D-Fructose 6-phosphate (R09031, EC 5.1.3.-). Catalysed by D-allulose-6-phosphate 3-epimerase: K7396_00325.
L-Fucose => L-Fucono-1,5-lactone. L-Fucose + NAD+ <=> L-Fucono-1,5-lactone + NADH + H+ (R08926, EC 1.1.1.122). Catalysed by D-threo-aldose 1-dehydrogenase: K7396_28655.
L-Fucono-1,5-lactone => L-Fuconate. L-Fucono-1,5-lactone + H2O <=> L-Fuconate (R10689, EC 3.1.1.120). Catalysed by L-fucono-1,5-lactonase: K7396_28660.
L-Fuconate => 2-Dehydro-3-deoxy-L-fuconate. L-Fuconate <=> 2-Dehydro-3-deoxy-L-fuconate + H2O (R03688, EC 4.2.1.68). Catalysed by L-fuconate dehydratase: K7396_28630.
D-Mannitol 1-phosphate <=> Mannitol. D-Mannitol 1-phosphate + H2O <=> Mannitol + Orthophosphate (R02167, EC 3.1.3.22). Catalysed by mannitol-1-/sugar-/sorbitol-6-phosphatase: K7396_08920, K7396_25215, K7396_29245.

The pathway described above: Fructose and mannose metabolism - Streptomyces angustmyceticus
KEGG pathway sanu00051
Class: Metabolism > Carbohydrate metabolism

## Modules complete in this genome
GDP-L-Fuc biosynthesis, GDP-Man => GDP-L-Fuc (M01016)
GDP-Man biosynthesis, Fru-6P => GDP-Man (M01000)
